Target: INVS
Organism: Homo sapiens
Evidence: text mining, prediction, high-throughput screens or automatic expansion of pathway diagrams; not curated as such by hand
Identifier: Q9Y283
Protein name: Inversin

Text-mined or predicted regulation:
Transcription factors without a cited paper, each regulates transcription of INVS: CEBPA, CTCF, FOS, FOXA1, GATA3, SPI1 [PAZAR, DoRothEA confidence D]; ELF1, MAFK, SIX5 [ENCODE-proximal]; THAP11 [HOCOMOCO, ReMap, DoRothEA confidence C]